Heme O biosynthesis in Henriciella mobilis

Class: Porphyrin-containing compound metabolism. Proteins placed by automatic annotation (unreviewed entries).

Sub-pathway: heme O from protoheme
Step 1 of 1: heme o synthase (EC 2.5.1.141). Genes: ctaB (D1223_11325, A0A399RAX6)
  heme b + (2E,6E)-farnesyl diphosphate + H2O = Fe(II)-heme o + diphosphate [RHEA:28070]
